EMBL GEMs Desulfacinum hydrothermale DSM 13146: Pentose phosphate pathway
Organism: Desulfacinum hydrothermale DSM 13146
8 reactions and 7 genes.
The model file names no subsystems; reactions are grouped by the subsystem or pathway that their identifiers have in BiGG, VMH, KEGG or MetaCyc, so a group may be only a fragment of its pathway.

- D-Glucose 6-phosphate <=> Beta D glucose 6 phosphate in the cytosol. Glucose 6 phosphate isomerase (EC 5.3.1.9), no gene assigned.
- Alpha-D-Ribose 5-phosphate <=> D-Ribulose 5-phosphate in the cytosol. Ribose-5-phosphate isomerase (EC 5.3.1.6), encoded by WP_084056442.1.
- D-Ribulose 5-phosphate <=> D-Xylulose 5-phosphate in the cytosol. Ribulose 5-phosphate 3-epimerase (EC 5.1.3.1), encoded by WP_084057171.1.
- Alpha-D-Ribose 5-phosphate + D-Xylulose 5-phosphate <=> Glyceraldehyde 3-phosphate + Sedoheptulose 7-phosphate in the cytosol. Transketolase (EC 2.2.1.1), encoded by WP_084057139.1.
- Glyceraldehyde 3-phosphate + Sedoheptulose 7-phosphate <=> D-Erythrose 4-phosphate + D-Fructose 6-phosphate in the cytosol. Transaldolase (EC 2.2.1.2), encoded by WP_084056588.1.
- D-Erythrose 4-phosphate + D-Xylulose 5-phosphate <=> D-Fructose 6-phosphate + Glyceraldehyde 3-phosphate in the cytosol. Transketolase (EC 2.2.1.1), encoded by WP_084057139.1.
- ATP + Sedoheptulose 7-phosphate => ADP + H+ + Sedoheptulose 1,7-bisphosphate in the cytosol. Phosphofructokinase (s7p) (EC 2.7.1.11), encoded by WP_084055964.1 or WP_084056468.1.
- H2O + Sedoheptulose 1,7-bisphosphate => Phosphate + Sedoheptulose 7-phosphate in the cytosol. Sedoheptulose-bisphosphatase (EC 3.1.3.37), encoded by WP_084057693.1.